# Exopolysaccharide biosynthesis - Ligilactobacillus acidipiscis
KEGG pathway laca00543
Organism: Ligilactobacillus acidipiscis (Prokaryotes > Bacteria > Bacilli > Ligilactobacillus)
Genes are placed on KEGG's reference pathway by orthology. The organism may not use every step.
Class: Metabolism > Glycan biosynthesis and metabolism

Genes:
- LAC1533_2014: Undecaprenyl-phosphate N-acetylglucosaminyl 1-phosphate transferase [K02851; EC 2.7.8.33, 2.7.8.35]
- LAC1533_0132: Serine acetyltransferase [K00640; EC 2.3.1.30]
